MapMan bin: Protein homeostasis > ubiquitin-proteasome system > ubiquitin-fold protein conjugation > Cullin-based ubiquitylation complexes > SKP1-CUL1-FBX (SCF) E3 ubiquitin ligase complexes > F-BOX substrate adaptor activities
Species: Solanum lycopersicum
Database: MapMan bin assignment (PLAZA 5.0)
Identifier: 19.2.2.8.1.4
Parent bin: Protein homeostasis > ubiquitin-proteasome system > ubiquitin-fold protein conjugation > Cullin-based ubiquitylation complexes > SKP1-CUL1-FBX (SCF) E3 ubiquitin ligase complexes
Child terms with annotated genes: Protein homeostasis > ubiquitin-proteasome system > ubiquitin-fold protein conjugation > Cullin-based ubiquitylation complexes > SKP1-CUL1-FBX (SCF) E3 ubiquitin ligase complexes > F-BOX substrate adaptor activities > substrate adaptor (UFO) (1); Protein homeostasis > ubiquitin-proteasome system > ubiquitin-fold protein conjugation > Cullin-based ubiquitylation complexes > SKP1-CUL1-FBX (SCF) E3 ubiquitin ligase complexes > F-BOX substrate adaptor activities > substrate adaptor (EDL) (3); Protein homeostasis > ubiquitin-proteasome system > ubiquitin-fold protein conjugation > Cullin-based ubiquitylation complexes > SKP1-CUL1-FBX (SCF) E3 ubiquitin ligase complexes > F-BOX substrate adaptor activities > substrate adaptor (FBX) (65); Protein homeostasis > ubiquitin-proteasome system > ubiquitin-fold protein conjugation > Cullin-based ubiquitylation complexes > SKP1-CUL1-FBX (SCF) E3 ubiquitin ligase complexes > F-BOX substrate adaptor activities > substrate adaptor (RAE-like) (2)

Protein homeostasis > ubiquitin-proteasome system > ubiquitin-fold protein conjugation > Cullin-based ubiquitylation complexes > SKP1-CUL1-FBX (SCF) E3 ubiquitin ligase complexes > F-BOX substrate adaptor activities > substrate adaptor (UFO) (1):
- DOT (DOUBLE TOP)

Protein homeostasis > ubiquitin-proteasome system > ubiquitin-fold protein conjugation > Cullin-based ubiquitylation complexes > SKP1-CUL1-FBX (SCF) E3 ubiquitin ligase complexes > F-BOX substrate adaptor activities > substrate adaptor (EDL) (3):
LOC101265788 LOC101250923 LOC101251195

Protein homeostasis > ubiquitin-proteasome system > ubiquitin-fold protein conjugation > Cullin-based ubiquitylation complexes > SKP1-CUL1-FBX (SCF) E3 ubiquitin ligase complexes > F-BOX substrate adaptor activities > substrate adaptor (FBX) (65):
LOC101243848 LOC101267814 LOC101261186 Solyc02g087270.2 LOC101249912 Solyc10g008450.2 LOC101257383 LOC101264858 Solyc09g005480.3 Solyc04g064440.1 LOC778198 LOC101253817 LOC101264155 LOC101264760 Solyc01g056280.3 LOC104648487 LOC101253522 LOC101267447 Solyc09g005770.1 LOC101250166 Solyc09g072910.3 LOC101264292 Solyc12g099550.1 LOC101262987 LOC101249133
Solyc12g099170.3 LOC101267378 Solyc12g098170.1 LOC101253141 LOC101264509 LOC101245757 LOC101260766 LOC101262341 HWS LOC101264813 LOC101255878 LOC101247692 LOC101256035 LOC101246998 LOC101254991 LOC101260981 Solyc02g070480.4 LOC101267089 LOC101267173 LOC101257413 Solyc06g063300.4 LOC101247773 Solyc08g048430.4 LOC138348200 LOC101260891
Solyc01g104230.4 LOC101262881 Solyc01g008660.4 LOC101245543 LOC101248725 LOC101258296 LOC543829 Solyc11g009050.3 LOC101266763 LOC101260307 LOC101247439 LOC101268742 Solyc10g075010.2 Solyc01g067010.3 LOC101244418

Protein homeostasis > ubiquitin-proteasome system > ubiquitin-fold protein conjugation > Cullin-based ubiquitylation complexes > SKP1-CUL1-FBX (SCF) E3 ubiquitin ligase complexes > F-BOX substrate adaptor activities > substrate adaptor (RAE-like) (2):
LOC101243752, Solyc01g099970.4
